Glycolysis in Parabacteroides distasonis ATCC 8503

Class: Carbohydrate degradation. Proteins placed by automatic annotation (unreviewed entries).

Sub-pathway: D-glyceraldehyde 3-phosphate and glycerone phosphate from D-glucose
Step 1 of 4: hexokinase (EC 2.7.1.1). Genes: BDI_1250 (A6LBE7)
  D-fructose + ATP = D-fructose 6-phosphate + ADP + H(+) [RHEA:16125]
Step 2 of 4: glucose-6-phosphate isomerase (EC 5.3.1.9). Genes: BDI_3291 (A6LH32), BDI_3293 (A6LH34)
  alpha-D-glucose 6-phosphate = beta-D-fructose 6-phosphate [RHEA:11816]
Step 3 of 4: diphosphate--fructose-6-phosphate 1-phosphotransferase (EC 2.7.1.90). Genes: pfp (BDI_1519, A6LC60)
  beta-D-fructose 6-phosphate + diphosphate = beta-D-fructose 1,6-bisphosphate + phosphate + H(+) [RHEA:13613]
Step 3 of 4: 6-phosphofructokinase (EC 2.7.1.11). Genes: pfkA (BDI_2830, A6LFS9), pfkA (BDI_3741, A6LIB4)
  beta-D-fructose 6-phosphate + ATP = beta-D-fructose 1,6-bisphosphate + ADP + H(+) [RHEA:16109]

Sub-pathway: pyruvate from D-glyceraldehyde 3-phosphate
Step 2 of 5: phosphoglycerate kinase (EC 2.7.2.3). Genes: pgk (BDI_0672, A6L9T2)
  (2R)-3-phosphoglycerate + ATP = (2R)-3-phospho-glyceroyl phosphate + ADP [RHEA:14801]
Step 4 of 5: phosphopyruvate hydratase (EC 4.2.1.11). Genes: eno (BDI_2351, A6LEG2), eno (BDI_3395, A6LHD3)
  (2R)-2-phosphoglycerate = phosphoenolpyruvate + H2O [RHEA:10164]
Step 5 of 5: pyruvate kinase (EC 2.7.1.40). Genes: BDI_3302 (A6LH43)
  pyruvate + ATP = phosphoenolpyruvate + ADP + H(+) [RHEA:18157]
